Organism: Galdieria sulphuraria
Source: MapMan bin assignment (Mercator4 X4, Ensembl Plants 39)

VRN/FIS/EMF core complexes (3):
- Gasu_06840 (histone-lysine N-methyltransferase)
- Gasu_24890 (polycomb protein SUZ12)
- Gasu_53930 (polycomb protein EED)

MapMan bin: Chromatin organisation > histone modifications > histone lysine methylation/demethylation > PRC2 histone methylation complex
Identifier: 12.3.3.1
Parent bin: Chromatin organisation > histone modifications > histone lysine methylation/demethylation
Child terms with annotated genes: Chromatin organisation > histone modifications > histone lysine methylation/demethylation > PRC2 histone methylation complex > VRN/FIS/EMF core complexes (3)
